Starch biosynthesis in Arabidopsis lyrata subsp. lyrata

Class: Glycan biosynthesis. Proteins placed by automatic annotation (unreviewed entries).

Member: glucose-1-phosphate adenylyltransferase (EC 2.7.7.27). Genes: ARALYDRAFT_472972 (D7KBT6), ARALYDRAFT_899218 (D7L7F7), ARALYDRAFT_667358 (D7LBF1), ARALYDRAFT_488807 (D7LYN0), ARALYDRAFT_490693 (D7MGC6), ARALYDRAFT_494882 (D7MLL7)
  alpha-D-glucose 1-phosphate + ATP + H(+) = ADP-alpha-D-glucose + diphosphate [RHEA:12120]
Member: starch synthase (EC 2.4.1.21). Genes: ARALYDRAFT_312200 (D7KMH9), ARALYDRAFT_477411 (D7LAI3), ARALYDRAFT_489289 (D7M325), ARALYDRAFT_358769 (D7MUK7)
  [(1->4)-alpha-D-glucosyl](n) + ADP-alpha-D-glucose = [(1->4)-alpha-D-glucosyl](n+1) + ADP + H(+) [RHEA:18189]
Other members. Genes: ARALYDRAFT_473472 (D7KID6), ARALYDRAFT_672980 (D7LAZ6), ARALYDRAFT_321348 (D7LIR8), ARALYDRAFT_908239 (D7LWS4)
